Protein lipoylation via exogenous pathway in Romboutsia ilealis

Class: Protein modification. Proteins placed by automatic annotation (unreviewed entries).

Sub-pathway: protein N(6)-(lipoyl)lysine from lipoate
Step 1 of 2: lipoate--protein ligase (EC 6.3.1.20). Genes: CRIB_1698 (A0A1V1I254)
  L-lysyl-[lipoyl-carrier protein] + (R)-lipoate + ATP = N(6)-[(R)-lipoyl]-L-lysyl-[lipoyl-carrier protein] + AMP + diphosphate + H(+) [RHEA:49288]
